MapMan bin: Photosynthesis > calvin cycle > ribulose-1,5-bisphosphat carboxylase/oxygenase (RuBisCo) activity > RuBisCo regulation > ATP-dependent activase (RCA)
Species: Tripterygium wilfordii
Database: MapMan bin assignment (PLAZA 5.0)
Identifier: 1.2.1.3.2
Parent bin: Photosynthesis > calvin cycle > ribulose-1,5-bisphosphat carboxylase/oxygenase (RuBisCo) activity > RuBisCo regulation

Genes assigned to this bin (3):
- TWI77G0089
- TWI63G1677
- TWI38G0277
